MapMan bin: Protein biosynthesis > organelle machinery > mitochondrial ribosome > mitochondrial ribosome-associated proteins > ribosome biogenesis GTPase (SIN2)
Species: Zostera marina
Database: MapMan bin assignment (PLAZA 5.0)
Identifier: 17.7.1.3.3
Parent bin: Protein biosynthesis > organelle machinery > mitochondrial ribosome > mitochondrial ribosome-associated proteins

Genes assigned to this bin (1):
- Zosma04g00880
